Pentose and glucuronate interconversions - Sporomusa silvacetica
KEGG pathway ssid00040
Organism: Sporomusa silvacetica (Prokaryotes > Bacteria > other Bacillota > Sporomusa)
The steps and any description are KEGG's general ones. This genome's genes are matched to them by orthology.
Only part of this genome's gene assignments is listed here.
Class: Metabolism > Carbohydrate metabolism

[Galacturonate degradation, bacteria, galacturonate => pyruvate + glyceraldehyde-3P (module M00631, complete in this genome)]
(1) D-Galacturonate <=> D-Tagaturonate (R01983, EC 5.3.1.12). Catalysed by glucuronate isomerase: uxaC (SPSIL_018770).
(2) D-Tagaturonate => D-Altronate. D-Altronate + NAD+ <=> D-Tagaturonate + NADH + H+ (R02555, EC 1.1.1.58). Catalysed by tagaturonate reductase: uxaB (SPSIL_053120).
(3) D-Altronate => 2-Dehydro-3-deoxy-D-gluconate. D-Altronate <=> 2-Dehydro-3-deoxy-D-gluconate + H2O (R01540, EC 4.2.1.7). Catalysed by altronate hydrolase: uxaA_2 (SPSIL_053110); altronate dehydratase small subunit: garD_1 (SPSIL_048940); altronate dehydratase large subunit: uxaA_1 (SPSIL_048930).
(4) 2-Dehydro-3-deoxy-D-gluconate <=> 2-Dehydro-3-deoxy-6-phospho-D-gluconate. ATP + 2-Dehydro-3-deoxy-D-gluconate <=> ADP + 2-Dehydro-3-deoxy-6-phospho-D-gluconate (R01541, EC 2.7.1.45). Catalysed by 2-dehydro-3-deoxygluconokinase: kdgK (SPSIL_051260).
(5) 2-Dehydro-3-deoxy-6-phospho-D-gluconate <=> Pyruvate + D-Glyceraldehyde 3-phosphate. 2-Dehydro-3-deoxy-6-phospho-D-gluconate <=> D-Glyceraldehyde 3-phosphate + Pyruvate (R05605, EC 4.1.2.14). Catalysed by 2-dehydro-3-deoxyphosphogluconate aldolase / (4S)-4-hydroxy-2-oxoglutarate aldolase: kdgA_1 (SPSIL_051270), kdgA_2 (SPSIL_055270).

[Further reactions]
* UDP-glucose <=> UDP-glucuronate. UDP-glucose + H2O + 2 NAD+ <=> UDP-glucuronate + 2 NADH + 2 H+ (R00286, EC 1.1.1.22). Catalysed by UDPglucose 6-dehydrogenase: tuaD (SPSIL_012100), ywqF (SPSIL_042590).
* Xylitol <=> D-Xylulose. Xylitol + NAD+ <=> D-Xylulose + NADH + H+ (R01896, EC 1.1.1.14). Catalysed by L-iditol 2-dehydrogenase: gutB_2 (SPSIL_016270), ydjJ_1 (SPSIL_023830).
* D-Glucose 1-phosphate => UDP-glucose. UTP + D-Glucose 1-phosphate <=> Diphosphate + UDP-glucose (R00289, EC 2.7.7.9). Catalysed by UTP--glucose-1-phosphate uridylyltransferase: gtaB (SPSIL_042510).
* D-Glucuronate <=> D-Fructuronate (R01482, EC 5.3.1.12). Catalysed by glucuronate isomerase: uxaC.
* D-Fructuronate <=> D-Mannonate. D-Mannonate + NAD+ <=> D-Fructuronate + NADH + H+ (R02454, EC 1.1.1.57). Catalysed by fructuronate reductase: por (SPSIL_045950).
* 2-Dehydro-3-deoxy-D-xylonate <=> Pyruvate. 2-Dehydro-3-deoxy-D-xylonate <=> Pyruvate + Glycolaldehyde (R01782, EC 4.1.2.28). Catalysed by 2-dehydro-3-deoxy-D-pentonate aldolase: yagE (SPSIL_007160).
* 2-Dehydro-3-deoxy-D-gluconate <=> (4S)-4,6-Dihydroxy-2,5-dioxohexanoate. 2-Dehydro-3-deoxy-D-gluconate + NAD+ <=> (4S)-4,6-Dihydroxy-2,5-dioxohexanoate + NADH + H+ (R01542, EC 1.1.1.127). Catalysed by 2-dehydro-3-deoxy-D-gluconate 5-dehydrogenase: kduD_2 (SPSIL_007960), kduD_5 (SPSIL_055320).
* D-Ribulose 5-phosphate <=> D-Xylulose 5-phosphate (R01529, EC 5.1.3.1). Catalysed by ribulose-phosphate 3-epimerase: rpe (SPSIL_025370).
* D-Ribulose 1-phosphate <=> Glycerone phosphate + Glycolaldehyde (R12696, EC 4.1.2.17). Catalysed by L-fuculose-phosphate aldolase: otnC (SPSIL_018920).

[Modules complete in this genome]
* Galacturonate degradation, bacteria, galacturonate => pyruvate + glyceraldehyde-3P (M00631)
